Target: Igdcc3
Organism: Mus musculus (translated from human by orthology)
Identifier: Q8BQC3
Protein name: Immunoglobulin superfamily DCC subclass member 3

Regulation collected from pathway and interaction resources:
1. Icam5 (Intercellular adhesion molecule 5) acts on Igdcc3 [ICELLNET; PMID 32822567]
2. Igfbp7 acts on Igdcc3 [ICELLNET; PMID 32822567]
3. Igfbpl1 (Insulin-like growth factor-binding protein-like 1) acts on Igdcc3 [ICELLNET; PMID 32822567]
4. Ltf (Lactotransferrin) acts on Igdcc3 [ICELLNET; PMID 32822567]
5. Wfikkn2 (WAP, Kazal, immunoglobulin, Kunitz and NTR domain-containing protein 2) acts on Igdcc3 [Cellinker, ICELLNET, Wojtowicz2020; PMID 32822567]